Organism: Fusarium culmorum. Proteins placed by automatic annotation (unreviewed entries).

Other members. Genes: FCULG_00006318 (A0A2T4GXC1), FCULG_00005406 (A0A2T4GXH6), FCULG_00007761 (A0A2T4H459)

Pathway: L-arabinan degradation (glycan metabolism) in Fusarium culmorum.
